Tricarboxylic acid cycle in Nakaseomyces glabratus CBS 138

Class: Carbohydrate metabolism. Proteins placed by automatic annotation (unreviewed entries).

Sub-pathway: succinate from succinyl-CoA (ligase route)
Step 1 of 1: succinate--CoA ligase (ADP-forming) (EC 6.2.1.5). Genes: CAGL0I07139g (Q6FQD4), LSC2 (CAGL0F08107g, Q6FTX3)
  succinate + ATP + CoA = succinyl-CoA + ADP + phosphate [RHEA:17661]

Sub-pathway: fumarate from succinate (eukaryal route)
Step 1 of 1: succinate dehydrogenase (EC 1.3.5.1). Genes: SDH1 (CAGL0J00847g, Q6FPU5), CAGL0E03850g (Q6FV90)
  a quinone + succinate = fumarate + a quinol [RHEA:40523]
